Folate biosynthesis - Methanothermus sociabilis JCM 10723
KEGG pathway msoc00790
Organism: Methanothermus sociabilis JCM 10723 (Prokaryotes > Archaea > Methanobacteriota > Methanobacteriales)
Derived from the reference map by orthology, which does not show that the pathway is active here.
Only part of this genome's gene assignments is listed here.
Class: Metabolism > Metabolism of cofactors and vitamins

[Reactions]
  7-Carboxy-7-carbaguanine => 7-Cyano-7-carbaguanine. 2 ATP + Ammonia + 7-Carboxy-7-carbaguanine <=> 2 AMP + 2 Diphosphate + 7-Cyano-7-carbaguanine (R09978, EC 6.3.4.20). Catalysed by 7-cyano-7-deazaguanine synthase: queC (JCM10723_00850).
